Organism: Cohnella abietis. Proteins placed by automatic annotation (unreviewed entries).

Sub-pathway: protein N(6)-(lipoyl)lysine from lipoate
Step 1 of 2: lipoate--protein ligase (EC 6.3.1.20). Genes: lplA (KCTCHS21_48530, A0A3T1DBM3)
  L-lysyl-[lipoyl-carrier protein] + (R)-lipoate + ATP = N(6)-[(R)-lipoyl]-L-lysyl-[lipoyl-carrier protein] + AMP + diphosphate + H(+) [RHEA:49288]

Pathway: protein lipoylation via exogenous pathway (protein modification) in Cohnella abietis.
